# Cationic antimicrobial peptide (CAMP) resistance - Aeoliella mucimassa
KEGG pathway amuc01503
Organism: Aeoliella mucimassa (Prokaryotes > Bacteria > Planctomycetota > Aeoliella)
The steps and any description are KEGG's general ones. This genome's genes are matched to them by orthology.
Only part of this genome's gene assignments is listed here.
Class: Human Diseases > Drug resistance: antimicrobial

Interactions and regulation (reference wiring, genes placed by orthology)
Key: -> activation, -| inhibition, => induced expression, =| repressed expression, --- binding, -+- dissociation, ..> indirect effect, -/- lost interaction, ... state change.
bepF_2/mdtA_3/mdtA_4 --- bepE_1 group (bepE_1, bepG_2, bepE_2, mdtC_2, mdtB_2)
the complex of bepF_2/mdtA_3/mdtA_4 + bepE_1 group --- Pan181_05490 [tolC]
lpxA_1/lpxA_2 -> KDO2-lipid A

Genes
lpxA_1 (Pan181_34790): UDP-N-acetylglucosamine acyltransferase [K00677; EC 2.3.1.129]
lpxA_2 (Pan181_36390): UDP-N-acetylglucosamine acyltransferase [K00677; EC 2.3.1.129]
bepF_2 (Pan181_27890): membrane fusion protein, multidrug efflux system [K03585]
mdtA_3 (Pan181_32720): membrane fusion protein, multidrug efflux system [K03585]
mdtA_4 (Pan181_33910): membrane fusion protein, multidrug efflux system [K03585]
ppiB_2 (Pan181_13060): peptidyl-prolyl cis-trans isomerase A (cyclophilin A) [K03767; EC 5.2.1.8]
ppiA (Pan181_33960): peptidyl-prolyl cis-trans isomerase A (cyclophilin A) [K03767; EC 5.2.1.8]
mucD (Pan181_09110): serine protease Do [K04771; EC 3.4.21.107]
htrA_1 (Pan181_09120): serine protease Do [K04771; EC 3.4.21.107]
hhoB_1 (Pan181_13360): serine protease Do [K04771; EC 3.4.21.107]
htrA_2 (Pan181_21560): serine protease Do [K04771; EC 3.4.21.107]
hhoB_2 (Pan181_22570): serine protease Do [K04771; EC 3.4.21.107]
degP_2 (Pan181_22590): serine protease Do [K04771; EC 3.4.21.107]
degQ (Pan181_25660): serine protease Do [K04771; EC 3.4.21.107]
degP_3 (Pan181_32860): serine protease Do [K04771; EC 3.4.21.107]
arnA (Pan181_15280): Bifunctional polymyxin resistance protein ArnA [K10011; EC 2.1.2.13, 1.1.1.305]
Pan181_05490: Outer membrane efflux protein [K12340]
bepE_1 (Pan181_06790): multidrug efflux pump [K18138]
bepG_2 (Pan181_27900): multidrug efflux pump [K18138]
bepE_2 (Pan181_31350): multidrug efflux pump [K18138]
mdtC_2 (Pan181_32730): multidrug efflux pump [K18138]
mdtB_2 (Pan181_33920): multidrug efflux pump [K18138]
